Glycogen biosynthesis in Agromyces seonyuensis

Class: Glycan biosynthesis. Proteins placed by automatic annotation (unreviewed entries).

Member: glucose-1-phosphate adenylyltransferase (EC 2.7.7.27). Genes: glgC (GB864_07680, A0A6I4NVE6)
  alpha-D-glucose 1-phosphate + ATP + H(+) = ADP-alpha-D-glucose + diphosphate [RHEA:12120]
Other members. Genes: glgB (GB864_08780, A0A6I4NWI6)
